16bestgem Fragilariopsis cylindrus: Reactions with no subsystem (part 4 of 8)
Organism: Fragilariopsis cylindrus
1087 reactions and 2720 genes.

- biotin amide + H2O => biotin + ammonium in the cytosol. Biotin-amide amidohydrolase, encoded by FRACYDRAFT_208020.
- ATP + biotin + apo-[propionyl-CoA:carbon-dioxide ligase (ADP-forming)] => AMP + diphosphate + [propionyl-CoA:carbon-dioxide ligase (ADP-forming)] in the cytosol. biotin-[propionyl-CoA-carboxylase (ATP-hydrolysing)] ligase, encoded by FRACYDRAFT_166715.
- a [3-methylcrotonoyl-CoA-carboxylase]-L-lysine + biotin + ATP => a [methylcrotonoyl-CoA carboxylase]-biotin-N6-L-lysine + diphosphate + AMP + H+ in the cytosol. Biotin:apo-[3-methylcrotonoyl-CoA:carbon-dioxide ligase, encoded by FRACYDRAFT_166715.
- an apo-[methylmalonyl-CoA:pyruvate carboxytransferase] + biotin + ATP => a holo-[methylmalonyl-CoA:pyruvate carboxytransferase] + diphosphate + AMP in the cytosol. biotin-[methylmalonyl-CoA-carboxyltransferase] ligase, encoded by FRACYDRAFT_166715.
- P1,P3-bis(5'-adenosyl) triphosphate + H2O => 2 H+ + AMP + ADP in the cytosol. P1,P3-Bis(5'-adenosyl) triphosphate adenylohydrolase, encoded by (FRACYDRAFT_186585) or (FRACYDRAFT_201468 and FRACYDRAFT_197356).
- 2 ATP + 2 cob(II)inamide + a [reduced flavoprotein] => 2 adenosylcobinamide + 2 triphosphate + an [oxidized flavoprotein] + 2 H+ in the cytosol. ATP:cob(I)alamin adenosyltransferase, encoded by (FRACYDRAFT_268193) or (FRACYDRAFT_197566).
- a secondary alcohol + NADP+ <=> a ketone + NADPH + H+ in the cytosol. carbonyl reductase 3, encoded by (FRACYDRAFT_240644) or (FRACYDRAFT_261152) or (FRACYDRAFT_248070).
- H2O + a carboxylic ester => an alcohol + a carboxylate + H+ in the cytosol. putative carboxylesterase, encoded by (FRACYDRAFT_188077 and FRACYDRAFT_244061 and FRACYDRAFT_181790) or (FRACYDRAFT_142789) or (FRACYDRAFT_195685) or (FRACYDRAFT_193296).
- palmitoyl-CoA + L-carnitine <=> O-palmitoyl-L-carnitine + CoA in the cytosol. Palmitoyl-CoA:L-carnitine O-palmitoyltransferase, encoded by (FRACYDRAFT_206381) or (FRACYDRAFT_195876).
- S-adenosyl-L-methionine + carnosine => H+ + S-adenosyl-L-homocysteine + anserine in the cytosol. S-Adenosyl-L-methionine:carnosine N-methyltransferase, encoded by (FRACYDRAFT_263932 and FRACYDRAFT_260947) or (FRACYDRAFT_260947) or (FRACYDRAFT_263932).
- S-adenosyl-L-methionine + a catechol => a guaiacol + S-adenosyl-L-homocysteine + H+ in the cytosol. COMT I, encoded by (FRACYDRAFT_214290) or (FRACYDRAFT_196067 and FRACYDRAFT_268190).
- CDP-glycerol + H2O => 2 H+ + sn-glycerol 3-phosphate + CMP in the cytosol. CDPglycerol phosphoglycerohydrolase, encoded by FRACYDRAFT_160037.
- sn-glycerol 3-phosphate + ubiquinone-8 => ubiquinol-8 + glycerone phosphate in the cytosol. glycerol-3-phosphate dehydrogenase (ubiquinone-8), encoded by (FRACYDRAFT_276098) or (FRACYDRAFT_207939) or (FRACYDRAFT_182784).
- D-sedoheptulose 1-phosphate <=> glycerone phosphate + D-erythrose in the cytosol. fructose-bisphosphate aldolase, encoded by (FRACYDRAFT_258994) or (FRACYDRAFT_179823) or (FRACYDRAFT_234510) or (FRACYDRAFT_182808) or (FRACYDRAFT_185896 and FRACYDRAFT_152210) or (FRACYDRAFT_178393) or (FRACYDRAFT_264173) or (FRACYDRAFT_236174) or (FRACYDRAFT_206976) or (FRACYDRAFT_191311) or (FRACYDRAFT_269285) or (FRACYDRAFT_258994 and FRACYDRAFT_206976 and FRACYDRAFT_269285) or (FRACYDRAFT_184973) or (FRACYDRAFT_143939).
- menaquinone-9 + sn-glycerol 3-phosphate => menaquinol-9 + glycerone phosphate in the cytosol. RXN-21405, encoded by (FRACYDRAFT_207939) or (FRACYDRAFT_276098) or (FRACYDRAFT_182784).
- ubiquinone-6 + sn-glycerol 3-phosphate => ubiquinol-6 + glycerone phosphate in the cytosol. sn-glycerol 3-phosphate:ubiquinone oxidoreductase, encoded by (FRACYDRAFT_276098) or (FRACYDRAFT_182784) or (FRACYDRAFT_207939).
- a sulfatide + H2O => a cerebroside + H+ + sulfate in the cytosol. arylsulfatase A, encoded by FRACYDRAFT_234974 and FRACYDRAFT_264698.
- a chalcone <=> a flavanone in the cytosol. chalcone isomerase, encoded by (FRACYDRAFT_244424 and FRACYDRAFT_171314 and FRACYDRAFT_269990) or (FRACYDRAFT_250447) or (FRACYDRAFT_218376) or (FRACYDRAFT_178199).
- an acylcholine + H2O => choline + a carboxylate + H+ in the cytosol. BtChoEase, encoded by (FRACYDRAFT_180508) or (FRACYDRAFT_193296) or (FRACYDRAFT_268188).
- trans-cinnamoyl-CoA + NADPH + H+ => cinnamaldehyde + CoA + NADP+ in the cytosol. cinnamaldehyde:NADP+ oxidoreductase (CoA-cinnamoylating), encoded by FRACYDRAFT_216298 and FRACYDRAFT_230532 and FRACYDRAFT_140828 and FRACYDRAFT_249520 and FRACYDRAFT_191127 and FRACYDRAFT_268205 and FRACYDRAFT_231993.
- NADP+ + cinnamyl alcohol <=> cinnamaldehyde + NADPH + H+ in the cytosol. cinnamyl-alcohol:NADP+ oxidoreductase, encoded by (FRACYDRAFT_268209) or (FRACYDRAFT_254526 and FRACYDRAFT_241520) or (FRACYDRAFT_215843 and FRACYDRAFT_235700 and FRACYDRAFT_254526 and FRACYDRAFT_241520).
- citrate => acetate + oxaloacetate in the cytosol. beta subunit of citrate lyase, encoded by FRACYDRAFT_233274.
- 2 CoA + NADP+ <=> CoA-disulfide + NADPH + H+ in the cytosol. CoA:NAD+ oxidoreductase, encoded by FRACYDRAFT_271191.
- a ribonucleoside 2',3'-cyclic phosphate + H2O => a ribonucleoside 3'-phosphate + H+ in the cytosol. 2',3 '-cyclic AMP phosphodiesterase, encoded by FRACYDRAFT_160037.
- a ribonucleoside 3'-phosphate + H2O => a ribonucleoside + phosphate in the cytosol. 3'-mononucleotidase, encoded by FRACYDRAFT_268347 and FRACYDRAFT_247180 and FRACYDRAFT_268346 and FRACYDRAFT_156631.
- D-glutamate => 5-oxo-D-proline + H2O in the cytosol. D-Glutamate hydro-lyase (cyclizing), encoded by FRACYDRAFT_182908.
- a D-threo-aldose + NAD+ <=> a (2S,3R)-aldono-1,5-lactone + NADH + H+ in the cytosol. (2S,3R)-aldose dehydrogenase, encoded by (FRACYDRAFT_224159 and FRACYDRAFT_208308) or (FRACYDRAFT_223656 and FRACYDRAFT_239352 and FRACYDRAFT_184424) or (FRACYDRAFT_140920).
- D-xylopyranose + NADP+ <=> D-xylono-1,5-lactone + NADPH + H+ in the cytosol. D-xylose:NADP+ 1-oxidoreductase, encoded by (FRACYDRAFT_168694) or (FRACYDRAFT_206783) or (FRACYDRAFT_223640).
- H2O + D-cysteine => hydrogen sulfide + ammonium + pyruvate in the cytosol. D-Cysteine sulfide-lyase (deaminating), encoded by (FRACYDRAFT_158950) or (FRACYDRAFT_189029) or (FRACYDRAFT_271877).
- (2E,4Z)-deca-2,4-dienoyl-CoA + NADPH + H+ => (2E)-dec-2-enoyl-CoA + NADP+ in the cytosol. 2,4-dienoyl-CoA reductase (NADPH), encoded by (FRACYDRAFT_212175) or (FRACYDRAFT_175014) or (FRACYDRAFT_261662).
- NAD+ + 5,6-dihydrouracil <=> uracil + NADH + H+ in the cytosol. 5,6-Dihydrouracil:NAD+ oxidoreductase, encoded by (FRACYDRAFT_197036) or (FRACYDRAFT_184503).
- H2O + Nω,Nω-dimethyl-L-arginine => dimethylamine + L-citrulline in the cytosol. NG,NG-Dimethyl-L-arginine dimethylamidohydrolase, encoded by (FRACYDRAFT_200730) or (FRACYDRAFT_258605).
- D-serine => pyruvate + ammonium in the cytosol. D-serine ammonia-lyase, encoded by FRACYDRAFT_206137.
- a polyphosphate + H2O <=> an oligophosphate in the cytosol. endopolyphosphatase, encoded by FRACYDRAFT_224052.
- a reduced flavodoxin + NADP+ <=> an oxidized flavodoxin + NADPH + H+ in the cytosol. Adrenodoxin reductase, encoded by (FRACYDRAFT_239394 and FRACYDRAFT_244957 and FRACYDRAFT_259880 and FRACYDRAFT_261011) or (FRACYDRAFT_246190).
- H2O + N-formyl-L-methionine => L-methionine + formate in the cytosol. N-Formyl-L-methionine amidohydrolase, encoded by FRACYDRAFT_153912.
- a 5-L-glutamyl-[peptide] + an amino acid => an α-(5-L-glutamyl)-amino acid + a peptide + 2 H+ in the cytosol. gamma-glutamyltransferase, encoded by (FRACYDRAFT_229350) or (FRACYDRAFT_179608).
- α-D-glucose 6-phosphate <=> β-D-glucose 6-phosphate in the cytosol. alpha-D-Glucose 6-phosphate ketol-isomerase, encoded by (FRACYDRAFT_209219) or (FRACYDRAFT_267353).
- β-D-glucose 6-phosphate => 1D-myo-inositol 3-monophosphate in the cytosol. 1D-myo-inositol-3-phosphate lyase (isomerizing), encoded by (FRACYDRAFT_157585) or (FRACYDRAFT_185965).
- a β-D-glucosyl-N-acylsphingosine + H2O => a sphingosine ceramide + D-glucopyranose in the cytosol. D-Glucosyl-N-acylsphingosine glucohydrolase, encoded by FRACYDRAFT_156475.
- a sphingosine ceramide + dioxygen + 2 a ferrocytochrome b5 + 2 H+ => a (4E,8E)-sphinga-4,8-dienine ceramide + 2 a ferricytochrome b5 + 2 H2O in the cytosol. RXN-16374, encoded by (FRACYDRAFT_165060 and FRACYDRAFT_272748) or (FRACYDRAFT_241272) or (FRACYDRAFT_225029 and FRACYDRAFT_267033).
- NADH + 2 a ferricytochrome b5 => 2 a ferrocytochrome b5 + NAD+ + H+ in the cytosol. NADH 5alpha-reductase, encoded by (FRACYDRAFT_207292) or (FRACYDRAFT_271986 and FRACYDRAFT_141920) or (FRACYDRAFT_261004) or (FRACYDRAFT_206583 and FRACYDRAFT_197330) or (FRACYDRAFT_271841) or (FRACYDRAFT_271809 and FRACYDRAFT_271986 and FRACYDRAFT_141920) or (FRACYDRAFT_277665) or (FRACYDRAFT_221115).
- an acyl-CoA + 2 a ferrocytochrome b5 + dioxygen + 2 H+ => an (11Z)-enoyl-CoA + 2 a ferricytochrome b5 + 2 H2O in the cytosol. Cro-PG, encoded by (FRACYDRAFT_138486) or (FRACYDRAFT_261004).
- a Δ7-sterol + dioxygen + 2 a ferrocytochrome b5 + 2 H+ <=> a Δ5,7-sterol + 2 H2O + 2 a ferricytochrome b5 in the cytosol. RXN-16378, encoded by (FRACYDRAFT_218274 and FRACYDRAFT_154388) or (FRACYDRAFT_141664) or (FRACYDRAFT_234871).
- 4,4-dimethyl-5α-cholest-7-en-3β-ol + 3 dioxygen + 6 a ferrocytochrome b5 + 5 H+ => 3β-hydroxy-4β-methyl-5α-cholest-7-ene-4α-carboxylate + 6 a ferricytochrome b5 + 4 H2O in the cytosol. methylsterol monooxygenase, encoded by FRACYDRAFT_192704.
- a [glycerolipid]-adrenate + dioxygen + 2 a ferrocytochrome b5 + 2 H+ => a [glycerolipid]-(4Z,7Z,10Z,13Z,16Z)-docosapentaenoate + 2 a ferricytochrome b5 + 2 H2O in the cytosol. RXN-16111, encoded by (FRACYDRAFT_226788 and FRACYDRAFT_268672) or (FRACYDRAFT_138486).
- a phytoceramide + dioxygen + 2 a ferrocytochrome b5 + 2 H+ => an (8Z)-4-hydroxy-sphing-8-enine-ceramide + 2 a ferricytochrome b5 + 2 H2O in the cytosol. RXN-16375, encoded by (FRACYDRAFT_241272) or (FRACYDRAFT_225029 and FRACYDRAFT_267033).
- glycerol 1-phosphate + H2O => glycerol + phosphate in the cytosol. alpha-glycerol phosphatase, encoded by FRACYDRAFT_224809 and FRACYDRAFT_270427.
- XMP + ammonia + ATP => GMP + AMP + diphosphate + H+ in the cytosol. bifunctional GMP synthase/glutamine amidotransferase protein, encoded by FRACYDRAFT_275358.
- GDP + H2O => H+ + GMP + phosphate in the cytosol. GDP phosphohydrolase, encoded by (FRACYDRAFT_177693) or (FRACYDRAFT_178727).
- GTP => cyclic-GMP + diphosphate in the cytosol. guanylate cyclase, encoded by (FRACYDRAFT_263643) or (FRACYDRAFT_275121 and FRACYDRAFT_207672 and FRACYDRAFT_182363 and FRACYDRAFT_181491 and FRACYDRAFT_188128 and FRACYDRAFT_238750 and FRACYDRAFT_226362 and FRACYDRAFT_178240 and FRACYDRAFT_271571 and FRACYDRAFT_163026 and FRACYDRAFT_191087) or (FRACYDRAFT_269355).
- cyclic-GMP + H2O => H+ + GMP in the cytosol. Guanosine 3',5'-cyclic phosphate 5'-nucleotidohydrolase, encoded by (FRACYDRAFT_183745) or (FRACYDRAFT_194452) or (FRACYDRAFT_160918) or (FRACYDRAFT_168653 and FRACYDRAFT_150363) or (FRACYDRAFT_201699).
- a D-hexose + ATP => D-hexose 6-phosphate + ADP + H+ in the cytosol. glucokinase, encoded by (FRACYDRAFT_291589 and FRACYDRAFT_216851) or (FRACYDRAFT_269520) or (FRACYDRAFT_241978).
- L-homoserine => 2-oxobutanoate + ammonium in the cytosol. HOMOSERDEAM-RXN, encoded by (FRACYDRAFT_192026) or (FRACYDRAFT_271242).
- 5-hydroxy-L-lysine + GTP <=> H+ + (5R)-5-phosphooxy-L-lysine + GDP in the cytosol. GTP:5-hydroxy-L-lysine O-phosphotransferase, encoded by FRACYDRAFT_247871.
- (5R)-5-phosphooxy-L-lysine + H2O <=> (S)-2-amino-6-oxohexanoate + ammonium + phosphate in the cytosol. (5R)-5-phosphonooxy-L-lysine phosphate-lyase (deaminating; (S)-2-amino-6-oxohexanoate-forming), encoded by FRACYDRAFT_275149.
- 3-methylbutanoyl-CoA + an [apo BCAA dehydrogenase E2 protein] N6-dihydrolipoyl-L-lysine <=> a [apo BCAA dehydrogenase E2 protein] N6-S-[3-methylbutanoyl]dihydrolipoyl-L-lysine + CoA in the cytosol. dihydrolipoyllysine-residue (3-methylbutanoyl)transferase, encoded by FRACYDRAFT_178096.
- a kanamycin + ATP => a kanamycin 3'-phosphate + ADP + H+ in the cytosol. ATP:kanamycin 3'-O-phosphotransferase, encoded by (FRACYDRAFT_247871) or (FRACYDRAFT_179818).
- L-iditol + NAD+ <=> keto-L-sorbose + NADH + H+ in the cytosol. L-iditol:NAD+ 2-oxidoreductase, encoded by FRACYDRAFT_250885.
- a protein with a basic C-terminal amino-acid + H2O => a peptide + a basic amino acid in the cytosol. CPN, encoded by FRACYDRAFT_242233.
- (2S)-2-methylbutanoyl-CoA + an [apo BCAA dehydrogenase E2 protein] N6-dihydrolipoyl-L-lysine <=> an [apo BCAA dehydrogenase E2 protein] N6-S-[2-methylbutanoyl]dihydrolipoyl-L-lysine + CoA in the cytosol. dihydrolipoyllysine-residue (2-methylbutanoyl)transferase, encoded by FRACYDRAFT_178096.
- (3S)-3-methyl-2-oxopentanoate + a [BCAA dehydrogenase E2 protein] N6-lipoyl-L-lysine + H+ <=> an [apo BCAA dehydrogenase E2 protein] N6-S-[2-methylbutanoyl]dihydrolipoyl-L-lysine + CO2 in the cytosol. 3-methyl-2-oxobutanoate dehydrogenase [(S)-2-methylbutanoyl-transferring), encoded by (FRACYDRAFT_186364) or (FRACYDRAFT_208648).
- an N10-formyltetrahydrofolate + an L-methionyl-[initiator tRNAMet] => a tetrahydrofolate + an N-formyl-L-methionyl-[initiator tRNAmet] + H+ in the cytosol. 10-formyltetrahydrofolate:L-methionyl-tRNA N-formyltransferase, encoded by FRACYDRAFT_140441.
- an oxidized hemoprotein + NADPH + H+ => a reduced hemoprotein + NADP+ in the cytosol. CPR, encoded by (FRACYDRAFT_271841) or (FRACYDRAFT_195167) or (FRACYDRAFT_155391) or (FRACYDRAFT_261004) or (FRACYDRAFT_267910 and FRACYDRAFT_155391) or (FRACYDRAFT_259614) or (FRACYDRAFT_267910) or (FRACYDRAFT_224189 and FRACYDRAFT_197230 and FRACYDRAFT_261890 and FRACYDRAFT_141781) or (FRACYDRAFT_269392).
- an aliphatic nitrile + H2O => a primary aliphatic amide in the cytosol. alpha subunit of nitrile hydratase, encoded by FRACYDRAFT_162294.
- H2O + a nucleoside triphosphate => phosphate + a nucleoside diphosphate + H+ in the cytosol. ATP phosphohydrolase (protein-secreting), encoded by (FRACYDRAFT_165714) or (FRACYDRAFT_157247) or (FRACYDRAFT_193929) or (FRACYDRAFT_250219) or (FRACYDRAFT_210755) or (FRACYDRAFT_268736) or (FRACYDRAFT_223408) or (FRACYDRAFT_136107) or (FRACYDRAFT_228331) or (FRACYDRAFT_207801) or (FRACYDRAFT_234440) or (FRACYDRAFT_209350) or (FRACYDRAFT_183538) or (FRACYDRAFT_138383) or (FRACYDRAFT_273710) or (FRACYDRAFT_269467) or (FRACYDRAFT_168079) or (FRACYDRAFT_241775) or (FRACYDRAFT_208027) or (FRACYDRAFT_268898) or (FRACYDRAFT_185338) or (FRACYDRAFT_177977) or (FRACYDRAFT_267226) or (FRACYDRAFT_158979) or (FRACYDRAFT_261371) or (FRACYDRAFT_238190) or (FRACYDRAFT_158936) or (FRACYDRAFT_239440) or (FRACYDRAFT_207057) or (FRACYDRAFT_170947) or (FRACYDRAFT_194223) or (FRACYDRAFT_268095) or (FRACYDRAFT_209561) or (FRACYDRAFT_179616) or (FRACYDRAFT_166535) or (FRACYDRAFT_205426) or (FRACYDRAFT_189595) or (FRACYDRAFT_195126) or (FRACYDRAFT_260361) or (FRACYDRAFT_204427) or (FRACYDRAFT_148008) or (FRACYDRAFT_238799) or (FRACYDRAFT_227483) or (FRACYDRAFT_225019) or (FRACYDRAFT_188581) or (FRACYDRAFT_268097) or (FRACYDRAFT_274686) or (FRACYDRAFT_170746) or (FRACYDRAFT_232436) or (FRACYDRAFT_207946) or (FRACYDRAFT_226143) or (FRACYDRAFT_181129) or (FRACYDRAFT_169037) or (FRACYDRAFT_233466) or (FRACYDRAFT_158140) or (FRACYDRAFT_137851) or (FRACYDRAFT_268817) or (FRACYDRAFT_141423) or (FRACYDRAFT_273860) or (FRACYDRAFT_196780) or (FRACYDRAFT_187556) or (FRACYDRAFT_248398) or (FRACYDRAFT_192988) or (FRACYDRAFT_247629) or (FRACYDRAFT_263643) or (FRACYDRAFT_291615) or (FRACYDRAFT_183391) or (FRACYDRAFT_228005) or (FRACYDRAFT_193566) or (FRACYDRAFT_228774) or (FRACYDRAFT_136590) or (FRACYDRAFT_208804) or (FRACYDRAFT_188827) or (FRACYDRAFT_210953) or (FRACYDRAFT_173131) or (FRACYDRAFT_250000) or (FRACYDRAFT_233195) or (FRACYDRAFT_269603) or (FRACYDRAFT_196357) or (FRACYDRAFT_162037) or (FRACYDRAFT_267129) or (FRACYDRAFT_156307) or (FRACYDRAFT_259134) or (FRACYDRAFT_194942) or (FRACYDRAFT_165556) or (FRACYDRAFT_185946) or (FRACYDRAFT_209131) or (FRACYDRAFT_154928) or (FRACYDRAFT_185936) or (FRACYDRAFT_141647) or (FRACYDRAFT_236919) or (FRACYDRAFT_225661) or (FRACYDRAFT_246752) or (FRACYDRAFT_184973) or (FRACYDRAFT_196214) or (FRACYDRAFT_179483) or (FRACYDRAFT_212897) or (FRACYDRAFT_184331) or (FRACYDRAFT_200746) or (FRACYDRAFT_271358) or (FRACYDRAFT_174015) or (FRACYDRAFT_232178) or (FRACYDRAFT_269800) or (FRACYDRAFT_263618) or (FRACYDRAFT_188718) or (FRACYDRAFT_187492) or (FRACYDRAFT_207280) or (FRACYDRAFT_206643) or (FRACYDRAFT_193562) or (FRACYDRAFT_179413) or (FRACYDRAFT_249558) or (FRACYDRAFT_181318) or (FRACYDRAFT_197582) or (FRACYDRAFT_241188) or (FRACYDRAFT_216557) or (FRACYDRAFT_259049) or (FRACYDRAFT_198500) or (FRACYDRAFT_168613) or (FRACYDRAFT_234560) or (FRACYDRAFT_274212) or (FRACYDRAFT_184349) or (FRACYDRAFT_226839) or (FRACYDRAFT_182513) or (FRACYDRAFT_163489) or (FRACYDRAFT_248537) or (FRACYDRAFT_150063) or (FRACYDRAFT_195255) or (FRACYDRAFT_136216) or (FRACYDRAFT_242742) or (FRACYDRAFT_267035) or (FRACYDRAFT_147703) or (FRACYDRAFT_209263) or (FRACYDRAFT_191543) or (FRACYDRAFT_238630) or (FRACYDRAFT_225852) or (FRACYDRAFT_205828) or (FRACYDRAFT_246198) or (FRACYDRAFT_209709) or (FRACYDRAFT_190861) or (FRACYDRAFT_206011) or (FRACYDRAFT_267224) or (FRACYDRAFT_256520) or (FRACYDRAFT_267190) or (FRACYDRAFT_206992) or (FRACYDRAFT_264906) or (FRACYDRAFT_208366) or (FRACYDRAFT_193499) or (FRACYDRAFT_154325) or (FRACYDRAFT_231923) or (FRACYDRAFT_147301) or (FRACYDRAFT_169613) or (FRACYDRAFT_143464) or (FRACYDRAFT_271340) or (FRACYDRAFT_200536) or (FRACYDRAFT_208694) or (FRACYDRAFT_158305) or (FRACYDRAFT_274639) or (FRACYDRAFT_184279) or (FRACYDRAFT_275637) or (FRACYDRAFT_208615) or (FRACYDRAFT_187564) or (FRACYDRAFT_178349) or (FRACYDRAFT_268306) or (FRACYDRAFT_223660) or (FRACYDRAFT_157933) or (FRACYDRAFT_212179) or (FRACYDRAFT_209461) or (FRACYDRAFT_170331) or (FRACYDRAFT_184137) or (FRACYDRAFT_170286) or (FRACYDRAFT_268096) or (FRACYDRAFT_172393) or (FRACYDRAFT_209064) or (FRACYDRAFT_211004) or (FRACYDRAFT_164909) or (FRACYDRAFT_249630) or (FRACYDRAFT_198960) or (FRACYDRAFT_182871) or (FRACYDRAFT_271195) or (FRACYDRAFT_268698) or (FRACYDRAFT_260574) or (FRACYDRAFT_173987) or (FRACYDRAFT_277796) or (FRACYDRAFT_271887) or (FRACYDRAFT_259127) or (FRACYDRAFT_179315) or (FRACYDRAFT_268718) or (FRACYDRAFT_257395) or (FRACYDRAFT_157228) or (FRACYDRAFT_247171) or (FRACYDRAFT_145149) or (FRACYDRAFT_211045) or (FRACYDRAFT_158033) or (FRACYDRAFT_186784) or (FRACYDRAFT_178267) or (FRACYDRAFT_212924) or (FRACYDRAFT_241598) or (FRACYDRAFT_209620) or (FRACYDRAFT_226529) or (FRACYDRAFT_208005) or (FRACYDRAFT_169307) or (FRACYDRAFT_178776) or (FRACYDRAFT_221801) or (FRACYDRAFT_194783) or (FRACYDRAFT_160895) or (FRACYDRAFT_138192) or (FRACYDRAFT_262228) or (FRACYDRAFT_193410) or (FRACYDRAFT_212991) or (FRACYDRAFT_186009) or (FRACYDRAFT_171000) or (FRACYDRAFT_209768) or (FRACYDRAFT_263485) or (FRACYDRAFT_244201) or (FRACYDRAFT_224260) or (FRACYDRAFT_188730) or (FRACYDRAFT_138190) or (FRACYDRAFT_274747) or (FRACYDRAFT_246232) or (FRACYDRAFT_209044) or (FRACYDRAFT_273871) or (FRACYDRAFT_206676) or (FRACYDRAFT_207003) or (FRACYDRAFT_154112) or (FRACYDRAFT_215191) or (FRACYDRAFT_141642) or (FRACYDRAFT_180670) or (FRACYDRAFT_259629) or (FRACYDRAFT_191500) or (FRACYDRAFT_260828) or (FRACYDRAFT_229928) or (FRACYDRAFT_180518) or (FRACYDRAFT_258894) or (FRACYDRAFT_238253) or (FRACYDRAFT_260210) or (FRACYDRAFT_211615) or (FRACYDRAFT_244804) or (FRACYDRAFT_207566) or (FRACYDRAFT_205857) or (FRACYDRAFT_273739) or (FRACYDRAFT_250437) or (FRACYDRAFT_183832) or (FRACYDRAFT_188759) or (FRACYDRAFT_169754) or (FRACYDRAFT_150130) or (FRACYDRAFT_209402) or (FRACYDRAFT_189577) or (FRACYDRAFT_156651) or (FRACYDRAFT_181286) or (FRACYDRAFT_274669) or (FRACYDRAFT_211867) or (FRACYDRAFT_273786) or (FRACYDRAFT_169419) or (FRACYDRAFT_168857) or (FRACYDRAFT_181961) or (FRACYDRAFT_206092) or (FRACYDRAFT_205176) or (FRACYDRAFT_158185) or (FRACYDRAFT_182647) or (FRACYDRAFT_188713) or (FRACYDRAFT_271951) or (FRACYDRAFT_253011) or (FRACYDRAFT_184776) or (FRACYDRAFT_225126) or (FRACYDRAFT_182689) or (FRACYDRAFT_183354) or (FRACYDRAFT_181138) or (FRACYDRAFT_190610) or (FRACYDRAFT_212111) or (FRACYDRAFT_247844) or (FRACYDRAFT_156363) or (FRACYDRAFT_189325) or (FRACYDRAFT_231387) or (FRACYDRAFT_163648) or (FRACYDRAFT_185467) or (FRACYDRAFT_161033) or (FRACYDRAFT_163321) or (FRACYDRAFT_260750) or (FRACYDRAFT_253533) or (FRACYDRAFT_193082) or (FRACYDRAFT_164403) or (FRACYDRAFT_189268) or (FRACYDRAFT_181800) or (FRACYDRAFT_211470) or (FRACYDRAFT_196471) or (FRACYDRAFT_212147) or (FRACYDRAFT_178180) or (FRACYDRAFT_206298) or (FRACYDRAFT_274417) or (FRACYDRAFT_259595) or (FRACYDRAFT_267058) or (FRACYDRAFT_267741) or (FRACYDRAFT_161225) or (FRACYDRAFT_235894) or (FRACYDRAFT_195967) or (FRACYDRAFT_181837) or (FRACYDRAFT_206007) or (FRACYDRAFT_193803) or (FRACYDRAFT_138439) or (FRACYDRAFT_270621) or (FRACYDRAFT_267742) or (FRACYDRAFT_222999) or (FRACYDRAFT_269944) or (FRACYDRAFT_268307) or (FRACYDRAFT_261296) or (FRACYDRAFT_188332) or (FRACYDRAFT_170214) or (FRACYDRAFT_193206) or (FRACYDRAFT_205590) or (FRACYDRAFT_264535) or (FRACYDRAFT_183775) or (FRACYDRAFT_241710) or (FRACYDRAFT_137448) or (FRACYDRAFT_212051) or (FRACYDRAFT_271144) or (FRACYDRAFT_239125) or (FRACYDRAFT_168901) or (FRACYDRAFT_181167) or (FRACYDRAFT_180755) or (FRACYDRAFT_208526) or (FRACYDRAFT_208084) or (FRACYDRAFT_186944) or (FRACYDRAFT_137578) or (FRACYDRAFT_196306) or (FRACYDRAFT_207120) or (FRACYDRAFT_179311) or (FRACYDRAFT_142663) or (FRACYDRAFT_208537) or (FRACYDRAFT_205321) or (FRACYDRAFT_206999) or (FRACYDRAFT_195043) or (FRACYDRAFT_153835) or (FRACYDRAFT_187472) or (FRACYDRAFT_184428) or (FRACYDRAFT_139902) or (FRACYDRAFT_208417) or (FRACYDRAFT_234840) or (FRACYDRAFT_145946) or (FRACYDRAFT_144820) or (FRACYDRAFT_185561) or (FRACYDRAFT_203822) or (FRACYDRAFT_274533) or (FRACYDRAFT_163760).
- a monoamide of a dicarboxylate + H2O => a dicarboxylate + ammonium in the cytosol. alpha-keto acid-omega-amidase, encoded by (FRACYDRAFT_178544) or (FRACYDRAFT_259866) or (FRACYDRAFT_271202).
- a [protein]-L-proline (ω = 180) <=> a [protein]-L-proline (ω = 0) in the cytosol. putative peptidylprolyl isomerase, encoded by (FRACYDRAFT_140283) or (FRACYDRAFT_189341) or (FRACYDRAFT_267243) or (FRACYDRAFT_151834) or (FRACYDRAFT_275497) or (FRACYDRAFT_194364) or (FRACYDRAFT_155131) or (FRACYDRAFT_185488) or (FRACYDRAFT_267656) or (FRACYDRAFT_186096) or (FRACYDRAFT_194563) or (FRACYDRAFT_193884) or (FRACYDRAFT_143320) or (FRACYDRAFT_267139 and FRACYDRAFT_271442) or (FRACYDRAFT_196314) or (FRACYDRAFT_268748 and FRACYDRAFT_182289) or (FRACYDRAFT_179779) or (FRACYDRAFT_268062) or (FRACYDRAFT_181930) or (FRACYDRAFT_224247) or (FRACYDRAFT_271581) or (FRACYDRAFT_225156) or (FRACYDRAFT_239833) or (FRACYDRAFT_206881 and FRACYDRAFT_154643) or (FRACYDRAFT_163041) or (FRACYDRAFT_172528) or (FRACYDRAFT_247737 and FRACYDRAFT_271964) or (FRACYDRAFT_162037) or (FRACYDRAFT_183189) or (FRACYDRAFT_144574) or (FRACYDRAFT_178000) or (FRACYDRAFT_143996) or (FRACYDRAFT_212132) or (FRACYDRAFT_154454) or (FRACYDRAFT_178308) or (FRACYDRAFT_211926) or (FRACYDRAFT_188270) or (FRACYDRAFT_180319) or (FRACYDRAFT_210825) or (FRACYDRAFT_143063) or (FRACYDRAFT_194364 and FRACYDRAFT_268062) or (FRACYDRAFT_155129 and FRACYDRAFT_265325 and FRACYDRAFT_270657) or (FRACYDRAFT_150234) or (FRACYDRAFT_185166) or (FRACYDRAFT_235080) or (FRACYDRAFT_155444) or (FRACYDRAFT_183665) or (FRACYDRAFT_178109) or (FRACYDRAFT_260903) or (FRACYDRAFT_202620 and FRACYDRAFT_260809 and FRACYDRAFT_155444 and FRACYDRAFT_271974 and FRACYDRAFT_270558 and FRACYDRAFT_180616) or (FRACYDRAFT_232008) or (FRACYDRAFT_268130 and FRACYDRAFT_154698) or (FRACYDRAFT_193287) or (FRACYDRAFT_226832 and FRACYDRAFT_161499 and FRACYDRAFT_151834) or (FRACYDRAFT_247196) or (FRACYDRAFT_260878) or (FRACYDRAFT_228597) or (FRACYDRAFT_182355 and FRACYDRAFT_264008) or (FRACYDRAFT_225552) or (FRACYDRAFT_267139) or (FRACYDRAFT_271895) or (FRACYDRAFT_248002) or (FRACYDRAFT_206881 and FRACYDRAFT_185166 and FRACYDRAFT_154643) or (FRACYDRAFT_164879) or (FRACYDRAFT_180430) or (FRACYDRAFT_190920).
- a peptidyl-[tRNA] + a charged tRNA => a peptidyl-aminoacyl-[tRNA] + an uncharged tRNA in the cytosol. peptidyl-tRNA:aminoacyl-tRNA N-peptidyltransferase, encoded by FRACYDRAFT_165357.
- 3-phenyl-2-oxopropanoate <=> enol-phenylpyruvate in the cytosol. Phenylpyruvate keto-enol-isomerase, no gene assigned.
- a 3'-phosphopolynucleotide + H2O => a polynucleotide without a 3'-phosphate + phosphate in the cytosol. 2'(3')-polynucleotidase, encoded by FRACYDRAFT_239565.
- a 5'-dephospho-[DNA] + ATP <=> a 5'-phospho-[DNA] + ADP + H+ in the cytosol. 5'-hydroxyl RNA kinase, encoded by (FRACYDRAFT_154325) or (FRACYDRAFT_192093) or (FRACYDRAFT_239565) or (FRACYDRAFT_206207).
- prephenate + NADP+ => 3-(4-hydroxyphenyl)pyruvate + CO2 + NADPH in the cytosol. Prephenate:NADP+ oxidoreductase(decarboxylating), encoded by FRACYDRAFT_191710 and FRACYDRAFT_140996.
- L(or D)-O-phosphoserine + H2O + H+ => D-or-L-serine + phosphate in the cytosol. phosphoserine phosphatase serb, encoded by FRACYDRAFT_261984.
- H2O + a purine ribonucleoside => D-ribofuranose + a purine base in the cytosol. ANase, encoded by (FRACYDRAFT_211031) or (FRACYDRAFT_269470).
- pyrazinamide + H2O => ammonium + pyrazine-2-carboxylate in the cytosol. PYRAZIN-RXN, encoded by (FRACYDRAFT_238828) or (FRACYDRAFT_184778) or (FRACYDRAFT_223732) or (FRACYDRAFT_244829 and FRACYDRAFT_239653) or (FRACYDRAFT_182516).
- NADPH + 2 a quinone + H+ => NADP+ + 2 a semiquinone in the cytosol. NADPH2:quinone reductase, encoded by (FRACYDRAFT_274473) or (FRACYDRAFT_158929) or (FRACYDRAFT_179702) or (FRACYDRAFT_267643) or (FRACYDRAFT_246681 and FRACYDRAFT_267643 and FRACYDRAFT_179702) or (FRACYDRAFT_181932) or (FRACYDRAFT_271586).
- H2O + quercitrin => quercetin + β-L-rhamnopyranose in the cytosol. Quercitrin 3-L-rhamnohydrolase, encoded by FRACYDRAFT_237871.
- NADH + H+ + an organic hydroperoxide => an alcohol + NAD+ + H2O in the cytosol. R4-RXN, encoded by (FRACYDRAFT_287522) or (FRACYDRAFT_287525) or (FRACYDRAFT_244384 and FRACYDRAFT_259160) or (FRACYDRAFT_192048 and FRACYDRAFT_287504) or (FRACYDRAFT_287504) or (FRACYDRAFT_228123) or (FRACYDRAFT_269732) or (FRACYDRAFT_263017) or (FRACYDRAFT_228123 and FRACYDRAFT_192048 and FRACYDRAFT_269732 and FRACYDRAFT_287504).
- ATP + [a DNA-directed RNA-polymerase] => ADP + phospho-[DNA-directed RNA-polymerase] in the cytosol. ATP:[DNA-directed RNA polymerase] phosphotransferase, encoded by (FRACYDRAFT_226143) or (FRACYDRAFT_228126) or (FRACYDRAFT_259296) or (FRACYDRAFT_178179 and FRACYDRAFT_268645) or (FRACYDRAFT_139626) or (FRACYDRAFT_179742) or (FRACYDRAFT_182101).
- 4-(β-D-ribofuranosyl)aminobenzene-5'-phosphate + (7,8-dihydropterin-6-yl)methyl diphosphate => 7,8-dihydropterin-6-ylmethyl-4-(β-D-ribofuranosyl)aminobenzene 5'-phosphate + diphosphate in the cytosol. (7,8-dihydropterin-6-yl)methyl diphosphate:4-(beta-D-ribofuranosyl)aniline 5'-phosphate 6-hydroxymethyl-7,8-dihydropterintransferase, encoded by FRACYDRAFT_187730.
- 3'-phosphoadenylyl-sulfate + an 11-hydroxyjasmonate => adenosine 3',5'-bisphosphate + an 11-hydroxyjasmonate sulfate + H+ in the cytosol. RXN-10453, encoded by (FRACYDRAFT_260421) or (FRACYDRAFT_274706).
- geranylgeranyl diphosphate + 3 NADPH + 3 H+ => phytyl diphosphate + 3 NADP+ in the cytosol. geranylgeranyl reductase, encoded by FRACYDRAFT_267781.
- (S)-piperidine-2-carboxamide + H2O => L-pipecolate + ammonium in the cytosol. (S)-piperidine-2-carboxamide amidohydrolase, encoded by FRACYDRAFT_238662 and FRACYDRAFT_178929.
- L-proline amide + H2O => L-proline + ammonium in the cytosol. (S)-piperidine-2-carboxamide amidohydrolase, encoded by FRACYDRAFT_238662 and FRACYDRAFT_178929.
- (-)-methyl jasmonate + H2O => (-)-jasmonate + methanol + H+ in the cytosol. putative carboxylesterase, encoded by (FRACYDRAFT_188077 and FRACYDRAFT_244061 and FRACYDRAFT_181790) or (FRACYDRAFT_142789) or (FRACYDRAFT_195685) or (FRACYDRAFT_193296).
- methanol + hydrogen peroxide => formaldehyde + 2 H2O in the cytosol. putative catalase-peroxidase, encoded by (FRACYDRAFT_249103) or (FRACYDRAFT_242245) or (FRACYDRAFT_261588).
- anthraniloyl-CoA + methanol <=> CoA + O-methyl anthranilate in the cytosol. anthraniloyl-CoA:methanol O-anthraniloyltransferase, encoded by FRACYDRAFT_239006.
- a (6-4) photoproduct (in DNA) + hν => two adjacent pyrimidine nucleosides in DNA in the cytosol. (6-4) PHR, encoded by FRACYDRAFT_238616.
- 7,8-dihydromonapterin => glycolaldehyde + 6-(hydroxymethyl)-7,8-dihydropterin in the cytosol. RXN-10857, encoded by FRACYDRAFT_269865.
- sinapate + CoA + ATP => sinapoyl-CoA + AMP + diphosphate in the cytosol. Sinapate:CoA ligase (AMP-forming), encoded by (FRACYDRAFT_277566 and FRACYDRAFT_197871) or (FRACYDRAFT_226782).
- sinapoyl-CoA + 16-hydroxypalmitate <=> CoA + 16-sinapoyloxypalmitate in the cytosol. RXN-13728, encoded by FRACYDRAFT_269453.
- D-myo-inositol (1,3,4)-trisphosphate + H2O => phosphate + D-myo-inositol (3,4)-bisphosphate in the cytosol. D-myo-Inositol 1,3,4-trisphosphate 1-phosphohydrolase, encoded by (FRACYDRAFT_247656 and FRACYDRAFT_238236) or (FRACYDRAFT_268347 and FRACYDRAFT_247180 and FRACYDRAFT_268346 and FRACYDRAFT_156631).
- D-myo-inositol (4,5)-bisphosphate + ATP => H+ + D-myo-inositol (1,4,5)-trisphosphate + ADP in the cytosol. RXN-10948, encoded by FRACYDRAFT_248393.
- 2 ATP + D-myo-inositol (1,4,5)-trisphosphate => D-myo-inositol 1,3,4,5,6-pentakisphosphate + 2 ADP + 2 H+ in the cytosol. ATP:1D-myo-inositol-1,4,5-trisphosphate 3,6-phosphotransferase, encoded by FRACYDRAFT_248393.
- a diphospho-1D-myo-inositol tetrakisphosphate + H2O <=> D-myo-inositol 1,3,4,5,6-pentakisphosphate + phosphate + H+ in the cytosol. RXN-10963, encoded by (FRACYDRAFT_224052) or (FRACYDRAFT_247682).
- a myo-inositol monophosphate + H2O => myo-inositol + phosphate in the cytosol. myo-Inositol 1-phosphate phosphahydrolase, encoded by (FRACYDRAFT_250225) or (FRACYDRAFT_223160) or (FRACYDRAFT_259673) or (FRACYDRAFT_264100) or (FRACYDRAFT_268347 and FRACYDRAFT_247180 and FRACYDRAFT_268346 and FRACYDRAFT_156631).
- a CDP-1-acyl-2-arachidonoyl-glycerol + myo-inositol => a 1-acyl-2-arachidonoyl-phosphatidylinositol + CMP + H+ in the cytosol. CDP-diacylglycerol--inositol 3-phosphatidyltransferase, encoded by FRACYDRAFT_212958.
- a 1-acyl-2-arachidonoyl-phosphatidylinositol + ATP => a 1-acyl-2-arachidonoyl-phosphatidylinositol 4-phosphate + ADP + H+ in the cytosol. RXN-20526, encoded by (FRACYDRAFT_226382) or (FRACYDRAFT_183104) or (FRACYDRAFT_167139) or (FRACYDRAFT_159684) or (FRACYDRAFT_160983) or (FRACYDRAFT_149073) or (FRACYDRAFT_267154).
- a 1-acyl-2-arachidonoyl-phosphatidylinositol 4-phosphate + ATP => H+ + a 1-acyl-2-arachidonoyl-sn-glycero-3-phospho-D-myo-inositol 4,5-bisphosphate + ADP in the cytosol. RXN-20527, encoded by (FRACYDRAFT_269061) or (FRACYDRAFT_138893) or (FRACYDRAFT_178897) or (FRACYDRAFT_149903) or (FRACYDRAFT_167010) or (FRACYDRAFT_260484 and FRACYDRAFT_236890) or (FRACYDRAFT_188893) or (FRACYDRAFT_164027) or (FRACYDRAFT_267710 and FRACYDRAFT_180955 and FRACYDRAFT_159229 and FRACYDRAFT_143959).
- 1D-myo-inositol 5-monophosphate + H2O => myo-inositol + phosphate in the cytosol. RXN-10953, encoded by (FRACYDRAFT_250225) or (FRACYDRAFT_223160) or (FRACYDRAFT_259673) or (FRACYDRAFT_264100) or (FRACYDRAFT_268347 and FRACYDRAFT_247180 and FRACYDRAFT_268346 and FRACYDRAFT_156631).
- 1D-myo-inositol 6-monophosphate + H2O => myo-inositol + phosphate in the cytosol. RXN-10949, encoded by (FRACYDRAFT_250225) or (FRACYDRAFT_223160) or (FRACYDRAFT_259673) or (FRACYDRAFT_264100) or (FRACYDRAFT_268347 and FRACYDRAFT_247180 and FRACYDRAFT_268346 and FRACYDRAFT_156631).
- 1D-myo-inositol 1,5-bis(diphosphate) 2,3,4,6-tetrakisphosphate + H2O <=> H+ + 1D-myoinositol 5-diphosphate 1,2,3,4,6-pentakisphosphate + phosphate in the cytosol. RXN-10965, encoded by (FRACYDRAFT_224052) or (FRACYDRAFT_247682).
- 1D-myoinositol 5-diphosphate 1,2,3,4,6-pentakisphosphate + H2O => phytate + phosphate + H+ in the cytosol. 5-Diphosphoinositol pentakisphosphate diphosphohydrolase, encoded by (FRACYDRAFT_224052) or (FRACYDRAFT_247682).
- 1D-myo-inositol 1-diphosphate 2,3,4,5,6-pentakisphosphate + H2O <=> phytate + phosphate + H+ in the cytosol. RXN-10977, encoded by (FRACYDRAFT_224052) or (FRACYDRAFT_247682).
- 1D-myo-inositol 3-diphosphate 1,2,4,5,6-pentakisphosphate + H2O <=> phytate + phosphate + 2 H+ in the cytosol. RXN-10978, encoded by (FRACYDRAFT_224052) or (FRACYDRAFT_247682).
- 1D-myo-inositol (1,2,3,4,6)-pentakisphosphate + ATP <=> H+ + phytate + ADP in the cytosol. RXN-7186, encoded by FRACYDRAFT_248393.
- 1D-myo-inositol 1,5-bis(diphosphate) 2,3,4,6-tetrakisphosphate + H2O <=> H+ + 1D-myo-inositol 1-diphosphate 2,3,4,5,6-pentakisphosphate + phosphate in the cytosol. RXN-10975, encoded by (FRACYDRAFT_224052) or (FRACYDRAFT_247682).
- 3,5-bisdiphosphoinositol-1D-myo-inositol 2,3,4,6-tetrakisphosphate + H2O <=> 1D-myo-inositol 3-diphosphate 1,2,4,5,6-pentakisphosphate + phosphate in the cytosol. RXN-10976, encoded by (FRACYDRAFT_224052) or (FRACYDRAFT_247682).
- an all-trans-polyisoprenyl diphosphate + 1,4-dihydroxy-2-naphthoate + H+ => a 2-demethylmenaquinol + diphosphate + CO2 in the cytosol. 1,4-dihydroxy-2-naphthoate polyprenyltransferase, encoded by FRACYDRAFT_173266.
- wound RNA + ATP + H2O => an unwound RNA + ADP + phosphate + H+ in the cytosol. DEAD/DEAH box type DNA/RNA helicase, encoded by (FRACYDRAFT_207057) or (FRACYDRAFT_248139 and FRACYDRAFT_232048) or (FRACYDRAFT_138392) or (FRACYDRAFT_181129) or (FRACYDRAFT_275637) or (FRACYDRAFT_186784) or (FRACYDRAFT_137851) or (FRACYDRAFT_229044) or (FRACYDRAFT_225661) or (FRACYDRAFT_269603) or (FRACYDRAFT_181138) or (FRACYDRAFT_188581 and FRACYDRAFT_241598) or (FRACYDRAFT_225126 and FRACYDRAFT_168613) or (FRACYDRAFT_182513) or (FRACYDRAFT_205426) or (FRACYDRAFT_277796 and FRACYDRAFT_158185) or (FRACYDRAFT_167709) or (FRACYDRAFT_181286) or (FRACYDRAFT_247975 and FRACYDRAFT_235768) or (FRACYDRAFT_194942) or (FRACYDRAFT_209044) or (FRACYDRAFT_231923) or (FRACYDRAFT_204427 and FRACYDRAFT_187472) or (FRACYDRAFT_196780) or (FRACYDRAFT_184973) or (FRACYDRAFT_260210 and FRACYDRAFT_257395) or (FRACYDRAFT_256578 and FRACYDRAFT_264864) or (FRACYDRAFT_274747) or (FRACYDRAFT_209561) or (FRACYDRAFT_137578) or (FRACYDRAFT_243930) or (FRACYDRAFT_236429) or (FRACYDRAFT_271319 and FRACYDRAFT_271320) or (FRACYDRAFT_269520) or (FRACYDRAFT_153126 and FRACYDRAFT_161112) or (FRACYDRAFT_165877) or (FRACYDRAFT_234560) or (FRACYDRAFT_190861) or (FRACYDRAFT_174036) or (FRACYDRAFT_141404) or (FRACYDRAFT_181800 and FRACYDRAFT_164403) or (FRACYDRAFT_188581) or (FRACYDRAFT_191706) or (FRACYDRAFT_168857) or (FRACYDRAFT_223408) or (FRACYDRAFT_240881) or (FRACYDRAFT_160336) or (FRACYDRAFT_228729) or (FRACYDRAFT_236047) or (FRACYDRAFT_274870) or (FRACYDRAFT_269144) or (FRACYDRAFT_224334) or (FRACYDRAFT_143092) or (FRACYDRAFT_154112 and FRACYDRAFT_208694) or (FRACYDRAFT_178096) or (FRACYDRAFT_145259) or (FRACYDRAFT_200746) or (FRACYDRAFT_184428) or (FRACYDRAFT_158140) or (FRACYDRAFT_268413) or (FRACYDRAFT_138190) or (FRACYDRAFT_271230) or (FRACYDRAFT_169804) or (FRACYDRAFT_209768) or (FRACYDRAFT_228331 and FRACYDRAFT_185936 and FRACYDRAFT_193499 and FRACYDRAFT_138439) or (FRACYDRAFT_143829) or (FRACYDRAFT_235752) or (FRACYDRAFT_183571) or (FRACYDRAFT_277202) or (FRACYDRAFT_234837) or (FRACYDRAFT_148008) or (FRACYDRAFT_205946) or (FRACYDRAFT_291502) or (FRACYDRAFT_223408 and FRACYDRAFT_275637) or (FRACYDRAFT_154723) or (FRACYDRAFT_228331) or (FRACYDRAFT_255203 and FRACYDRAFT_189101) or (FRACYDRAFT_217171) or (FRACYDRAFT_188884 and FRACYDRAFT_163126) or (FRACYDRAFT_186351 and FRACYDRAFT_143092) or (FRACYDRAFT_177877) or (FRACYDRAFT_269262) or (FRACYDRAFT_238709) or (FRACYDRAFT_181286 and FRACYDRAFT_183391 and FRACYDRAFT_181710) or (FRACYDRAFT_271897) or (FRACYDRAFT_241188) or (FRACYDRAFT_238190) or (FRACYDRAFT_277796) or (FRACYDRAFT_183391) or (FRACYDRAFT_235768) or (FRACYDRAFT_178776) or (FRACYDRAFT_223923) or (FRACYDRAFT_157247 and FRACYDRAFT_244804 and FRACYDRAFT_209561) or (FRACYDRAFT_144880 and FRACYDRAFT_164247) or (FRACYDRAFT_249483) or (FRACYDRAFT_185896 and FRACYDRAFT_152210) or (FRACYDRAFT_259744) or (FRACYDRAFT_227544) or (FRACYDRAFT_249311) or (FRACYDRAFT_144245) or (FRACYDRAFT_178499) or (FRACYDRAFT_233204) or (FRACYDRAFT_220826) or (FRACYDRAFT_232999) or (FRACYDRAFT_265304) or (FRACYDRAFT_264059) or (FRACYDRAFT_207124) or (FRACYDRAFT_234689) or (FRACYDRAFT_191456).